LPS lipid A biosynthesis in Hyunsoonleella flava

Class: Bacterial outer membrane biogenesis. Proteins placed by automatic annotation (unreviewed entries).

Member: UDP-3-O-(3-hydroxymyristoyl)glucosamine N-acyltransferase (EC 2.3.1.191). Genes: lpxD (EYD45_01325, A0A4Q9FGH5)
  a UDP-3-O-[(3R)-3-hydroxyacyl]-alpha-D-glucosamine + a (3R)-hydroxyacyl-[ACP] = a UDP-2-N,3-O-bis[(3R)-3-hydroxyacyl]-alpha-D-glucosamine + holo-[ACP] + H(+) [RHEA:53836]
